1,4-dihydroxy-2-naphthoate biosynthesis in Flammeovirga aprica JL-4

Class: Quinol/quinone metabolism. Proteins placed by automatic annotation (unreviewed entries).

Sub-pathway: 1,4-dihydroxy-2-naphthoate from chorismate
Step 2 of 7: 2-succinyl-5-enolpyruvyl-6-hydroxy-3-cyclohexene-1-carboxylic-acid synthase (EC 2.2.1.9). Genes: menD (HHU12_23660, A0A7X9RYF6)
  isochorismate + 2-oxoglutarate + H(+) = 5-enolpyruvoyl-6-hydroxy-2-succinyl-cyclohex-3-ene-1-carboxylate + CO2 [RHEA:25593]
Step 6 of 7: 1,4-dihydroxy-2-naphthoyl-CoA synthase (EC 4.1.3.36). Genes: menB (HHU12_11805, A0A7X9P3T4)
  2-succinylbenzoyl-CoA + H(+) = 1,4-dihydroxy-2-naphthoyl-CoA + H2O [RHEA:26562]
